Glycine biosynthesis in Thiorhodococcus mannitoliphagus

Class: Amino-acid biosynthesis. Proteins placed by automatic annotation (unreviewed entries).

Sub-pathway: glycine from L-serine
Step 1 of 1: glycine hydroxymethyltransferase (EC 2.1.2.1). Genes: glyA (G3480_22745, A0A6P1E194)
  (6R)-5,10-methylene-5,6,7,8-tetrahydrofolate + glycine + H2O = (6S)-5,6,7,8-tetrahydrofolate + L-serine [RHEA:15481]
